Carbohydrate metabolism > sucrose metabolism > biosynthesis
Petunia axillaris, MapMan bin assignment (PLAZA 5.0)

Identifier: 3.1.2
Parent bin: Carbohydrate metabolism > sucrose metabolism
Child terms with annotated genes: Carbohydrate metabolism > sucrose metabolism > biosynthesis > cytosolic triose-phosphate isomerase (1); Carbohydrate metabolism > sucrose metabolism > biosynthesis > cytosolic fructose-bisphosphate aldolase (2); Carbohydrate metabolism > sucrose metabolism > biosynthesis > cytosolic fructose-1,6-bisphosphatase (2); Carbohydrate metabolism > sucrose metabolism > biosynthesis > cytosolic phosphoglucose isomerase (1); Carbohydrate metabolism > sucrose metabolism > biosynthesis > cytosolic phosphoglucomutase (1); Carbohydrate metabolism > sucrose metabolism > biosynthesis > cytosolic UDP-glucose pyrophosphorylase (4); Carbohydrate metabolism > sucrose metabolism > biosynthesis > sucrose-phosphate synthase (4); Carbohydrate metabolism > sucrose metabolism > biosynthesis > sucrose-phosphate phosphatase (1)

Carbohydrate metabolism > sucrose metabolism > biosynthesis > cytosolic triose-phosphate isomerase (1):
Peaxi162Scf00760g00322

Carbohydrate metabolism > sucrose metabolism > biosynthesis > cytosolic fructose-bisphosphate aldolase (2):
Peaxi162Scf00068g01810, Peaxi162Scf00110g02021

Carbohydrate metabolism > sucrose metabolism > biosynthesis > cytosolic fructose-1,6-bisphosphatase (2):
Peaxi162Scf00765g00314, Peaxi162Scf01294g00123

Carbohydrate metabolism > sucrose metabolism > biosynthesis > cytosolic phosphoglucose isomerase (1):
Peaxi162Scf00333g00512

Carbohydrate metabolism > sucrose metabolism > biosynthesis > cytosolic phosphoglucomutase (1):
Peaxi162Scf00376g00214

Carbohydrate metabolism > sucrose metabolism > biosynthesis > cytosolic UDP-glucose pyrophosphorylase (4):
Peaxi162Scf00063g00410, Peaxi162Scf00063g00616, Peaxi162Scf00990g00128, Peaxi162Scf01260g00014

Carbohydrate metabolism > sucrose metabolism > biosynthesis > sucrose-phosphate synthase (4):
Peaxi162Scf00047g00336, Peaxi162Scf00078g01015, Peaxi162Scf00136g01811, Peaxi162Scf00088g01217

Carbohydrate metabolism > sucrose metabolism > biosynthesis > sucrose-phosphate phosphatase (1):
Peaxi162Scf00203g00315
